Pathway: Chloroalkane and chloroalkene degradation - Candidatus Nitrospira inopinata
KEGG pathway nio00625
Organism: Candidatus Nitrospira inopinata (Prokaryotes > Bacteria > Nitrospirota > Nitrospira)
Genes are placed on KEGG's reference pathway by orthology. The organism may not use every step.
Class: Metabolism > Xenobiotics biodegradation and metabolism

## Reactions
trans-3-Chloro-2-propene-1-ol => trans-3-Chloroallyl aldehyde. trans-3-Chloro-2-propene-1-ol + NAD+ <=> trans-3-Chloroallyl aldehyde + NADH + H+ (R05233, EC 1.1.1.1). Catalysed by alcohol dehydrogenase, propanol-preferring: adhA (NITINOP_1653).
cis-3-Chloro-2-propene-1-ol => cis-3-Chloroallyl aldehyde. cis-3-Chloro-2-propene-1-ol + NAD+ <=> cis-3-Chloroallyl aldehyde + NADH + H+ (R05234, EC 1.1.1.1). Catalysed by alcohol dehydrogenase, propanol-preferring: adhA.
